# Protein modification > phosphorylation > protein kinase (Haspin)

Organism: Citrus clementina
Source: MapMan bin assignment (PLAZA 5.0)

Genes assigned to this bin (1):
- LOC18038700 (serine/threonine-protein kinase haspin homolog)

Identifier: 18.4.11
Parent bin: Protein modification > phosphorylation
